A KEGG organism pathway
Organism: Corynebacterium cystitidis (Prokaryotes > Bacteria > Actinomycetota > Corynebacterium)
Derived from the reference map by orthology, which does not show that the pathway is active here.

Reactions:
* L-Leucine <=> 4-Methyl-2-oxopentanoate. L-Leucine + 2-Oxoglutarate <=> 4-Methyl-2-oxopentanoate + L-Glutamate (R01090, EC 2.6.1.42). Catalysed by branched-chain amino acid aminotransferase: ilvE_2 (SAMEA4530656_0695).
* Enzyme N6-(dihydrolipoyl)lysine => Enzyme N6-(lipoyl)lysine. Enzyme N6-(dihydrolipoyl)lysine + NAD+ <=> Enzyme N6-(lipoyl)lysine + NADH + H+ (R07618, EC 1.8.1.4). Catalysed by dihydrolipoyl dehydrogenase: lpd (SAMEA4530656_2245).
* Propanoyl-CoA => (S)-Methylmalonyl-CoA. ATP + Propanoyl-CoA + HCO3- <=> ADP + Orthophosphate + (S)-Methylmalonyl-CoA (R01859, EC 6.4.1.3). Catalysed by acetyl-CoA/propionyl-CoA/long-chain acyl-CoA carboxylase, biotin carboxylase, biotin carboxyl carrier protein: accC_1 (SAMEA4530656_1883); propionyl-CoA/long-chain acyl-CoA carboxylase carboxyl transferase subunit: accD5_1 (SAMEA4530656_1793), accD5_2 (SAMEA4530656_1874); acyl-CoA carboxylase epsilon subunit: accE (SAMEA4530656_1875).
* Acetyl-CoA <=> Acetoacetyl-CoA. 2 Acetyl-CoA <=> CoA + Acetoacetyl-CoA (R00238, EC 2.3.1.9). Catalysed by acetyl-CoA C-acetyltransferase: SAMEA4530656_0409, fadA2 (SAMEA4530656_2531).
* (S)-3-Hydroxyisobutyrate <=> (S)-Methylmalonate semialdehyde. (S)-3-Hydroxyisobutyrate + NAD+ <=> (S)-Methylmalonate semialdehyde + NADH + H+ (R05066, EC 1.1.1.31). Catalysed by 3-hydroxyisobutyrate dehydrogenase: mmsB (SAMEA4530656_2158).
* (S)-Methylmalonate semialdehyde => Methylmalonate. (S)-Methylmalonate semialdehyde + NAD+ + H2O <=> Methylmalonate + NADH + H+ (R03869, EC 1.2.1.3). Catalysed by aldehyde dehydrogenase (NAD+): xylC (SAMEA4530656_0399).
* Acetoacetate <=> Acetoacetyl-CoA. Succinyl-CoA + Acetoacetate <=> Succinate + Acetoacetyl-CoA (R00410, EC 2.8.3.5). Catalysed by 3-oxoacid CoA-transferase subunit A: scoA (SAMEA4530656_0411); 3-oxoacid CoA-transferase subunit B: scoB (SAMEA4530656_0412).
* L-Valine <=> 3-Methyl-2-oxobutanoic acid. L-Valine + 2-Oxoglutarate <=> 3-Methyl-2-oxobutanoic acid + L-Glutamate (R01214, EC 2.6.1.42). Catalysed by branched-chain amino acid aminotransferase: ilvE_2.
* L-Isoleucine <=> (S)-3-Methyl-2-oxopentanoic acid. L-Isoleucine + 2-Oxoglutarate <=> (S)-3-Methyl-2-oxopentanoic acid + L-Glutamate (R02199, EC 2.6.1.42). Catalysed by branched-chain amino acid aminotransferase: ilvE_2.
* L-3-Aminoisobutanoate <=> (S)-Methylmalonate semialdehyde. L-3-Aminoisobutanoate + 2-Oxoglutarate <=> (S)-Methylmalonate semialdehyde + L-Glutamate (R04188, EC 2.6.1.22). Catalysed by 4-aminobutyrate aminotransferase / (S)-3-amino-2-methylpropionate transaminase / 5-aminovalerate transaminase: gapT (SAMEA4530656_1852).

The pathway described above: Valine, leucine and isoleucine degradation - Corynebacterium cystitidis
KEGG pathway ccys00280
Class: Metabolism > Amino acid metabolism
